Organism: Leptotrichia buccalis C-1013-b. Proteins placed by automatic annotation (unreviewed entries).

Sub-pathway: L-glutamate 5-semialdehyde from L-glutamate
Step 1 of 2: glutamate 5-kinase (EC 2.7.2.11). Genes: proB (Lebu_2049, C7ND32)
  L-glutamate + ATP = L-glutamyl 5-phosphate + ADP [RHEA:14877]
Step 2 of 2: glutamate-5-semialdehyde dehydrogenase (EC 1.2.1.41). Genes: proA (Lebu_2048, C7ND31)
  L-glutamate 5-semialdehyde + phosphate + NADP(+) = L-glutamyl 5-phosphate + NADPH + H(+) [RHEA:19541]

Sub-pathway: L-proline from L-glutamate 5-semialdehyde
Step 1 of 1: pyrroline-5-carboxylate reductase (EC 1.5.1.2). Genes: proC (Lebu_1569, C7NBB0)
  L-proline + NAD(+) = (S)-1-pyrroline-5-carboxylate + NADH + 2 H(+) [RHEA:14105]
  L-proline + NADP(+) = (S)-1-pyrroline-5-carboxylate + NADPH + 2 H(+) [RHEA:14109]

Pathway: L-proline biosynthesis (amino-acid biosynthesis) in Leptotrichia buccalis C-1013-b.
